Glutathione biosynthesis in Rhynchosporium graminicola

Class: Sulfur metabolism. Proteins placed by automatic annotation (unreviewed entries).

Sub-pathway: glutathione from L-cysteine and L-glutamate
Step 1 of 2: glutamate--cysteine ligase (EC 6.3.2.2). Genes: RCO7_01170 (A0A1E1JRD9)
  L-cysteine + L-glutamate + ATP = gamma-L-glutamyl-L-cysteine + ADP + phosphate + H(+) [RHEA:13285]
Step 2 of 2: glutathione synthase (EC 6.3.2.3). Genes: RCO7_09847 (A0A1E1LF23)
  gamma-L-glutamyl-L-cysteine + glycine + ATP = glutathione + ADP + phosphate + H(+) [RHEA:13557]

Not placed at a step:
Other members. Genes: RCO7_04191 (A0A1E1KK97)
